Pathway: Methane metabolism - Pseudomonas hygromyciniae
KEGG pathway phyg00680
Organism: Pseudomonas hygromyciniae (Prokaryotes > Bacteria > other Gammaproteobacteria > Pseudomonas)
Genes are placed on KEGG's reference pathway by orthology. The organism may not use every step.
Only part of this genome's gene assignments is listed here.
Class: Metabolism > Energy metabolism

Serine biosynthesis, glycerate-3P => serine (module M00020, complete in this genome):
(1) 3-Phospho-D-glycerate => 3-Phosphonooxypyruvate. 3-Phospho-D-glycerate + NAD+ <=> 3-Phosphonooxypyruvate + NADH + H+ (R01513, EC 1.1.1.95). Catalysed by D-3-phosphoglycerate dehydrogenase / 2-oxoglutarate reductase: serA (JTY93_25900).
(2) 3-Phosphonooxypyruvate => O-Phospho-L-serine. O-Phospho-L-serine + 2-Oxoglutarate <=> 3-Phosphonooxypyruvate + L-Glutamate (R04173, EC 2.6.1.52). Catalysed by phosphoserine aminotransferase: serC (JTY93_08830).
(3) O-Phospho-L-serine => L-Serine. O-Phospho-L-serine + H2O <=> L-Serine + Orthophosphate (R00582, EC 3.1.3.3). Catalysed by phosphoserine phosphatase: serB (JTY93_02335); phosphoserine / homoserine phosphotransferase: thrH (JTY93_18655).

Further reactions:
- Glycine => L-Serine. 5,10-Methylenetetrahydrofolate + Glycine + H2O <=> Tetrahydrofolate + L-Serine (R00945, EC 2.1.2.1). Catalysed by glycine hydroxymethyltransferase: JTY93_22840.
- 2-Phospho-D-glycerate <=> Phosphoenolpyruvate. 2-Phospho-D-glycerate <=> Phosphoenolpyruvate + H2O (R00658, EC 4.2.1.11). Catalysed by enolase 1/2/3: eno (JTY93_05825).
- Phosphoenolpyruvate => Oxaloacetate. Orthophosphate + Oxaloacetate <=> H2O + Phosphoenolpyruvate + CO2 (R00345, EC 4.1.1.31). Catalysed by phosphoenolpyruvate carboxylase: ppc (JTY93_05575).
- Acetyl phosphate <=> Acetyl-CoA. Acetyl-CoA + Orthophosphate <=> CoA + Acetyl phosphate (R00230, EC 2.3.1.8). Catalysed by phosphate acetyltransferase: pta (JTY93_04495).
- Glycerone phosphate <=> D-Fructose 1,6-bisphosphate. D-Fructose 1,6-bisphosphate <=> Glycerone phosphate + D-Glyceraldehyde 3-phosphate (R01068, EC 4.1.2.13). Catalysed by fructose-bisphosphate aldolase, class II: fba (JTY93_25275).
- L-Serine => 5,10-Methylenetetrahydromethanopterin. L-Serine + 5,6,7,8-Tetrahydromethanopterin <=> 5,10-Methylenetetrahydromethanopterin + Glycine + H2O (R09099, EC 2.1.2.1). Catalysed by glycine hydroxymethyltransferase: JTY93_22840.
- Pyruvate => Phosphoenolpyruvate. ATP + Pyruvate + H2O <=> AMP + Phosphoenolpyruvate + Orthophosphate (R00199, EC 2.7.9.2). Catalysed by pyruvate, water dikinase: ppsA (JTY93_18550).
- Formaldehyde => Formate. Formaldehyde + NAD+ + H2O <=> Formate + NADH + H+ (R00604, EC 1.2.1.46). Catalysed by glutathione-independent formaldehyde dehydrogenase: fdhA (JTY93_25010).
- S-(Hydroxymethyl)glutathione => S-Formylglutathione. S-(Hydroxymethyl)glutathione + NAD+ <=> S-Formylglutathione + NADH + H+ (R06983, EC 1.1.1.284). Catalysed by S-(hydroxymethyl)glutathione dehydrogenase / alcohol dehydrogenase: JTY93_05845.
- S-Formylglutathione => Formate. S-Formylglutathione + H2O <=> Formate + Glutathione (R00527, EC 3.1.2.12). Catalysed by S-formylglutathione hydrolase: fghA (JTY93_05850).

Modules complete in this genome:
- Serine biosynthesis, glycerate-3P => serine (M00020)
